# Lipid metabolism > lipid trafficking > peroxisomal fatty acid transporter (PXA1)

Organism: Secale cereale
Source: MapMan bin assignment (PLAZA 5.0)

Genes assigned to this bin (2):
- GWHGASIY035256
- GWHGASIY000161

Identifier: 5.8.4
Parent bin: Lipid metabolism > lipid trafficking
